EMBL GEMs Rosenbergiella nectarea 8N4: Alternate Carbon Metabolism
Organism: Rosenbergiella nectarea 8N4
89 reactions and 59 genes.
The model file names no subsystems; reactions are grouped by the subsystem or pathway that their identifiers have in BiGG, VMH, KEGG or MetaCyc, so a group may be only a fragment of its pathway.

1. 2-dehydro-D-gluconate reductase (NADH)
   H+ + NADH + 2-Dehydro-D-gluconate → D-Gluconate + NAD+  (cytosol)
   Genes: WP_092677258.1

2. 5-dehydro-D-gluconate reductase, EC 1.1.1.69
   5-Dehydro-D-gluconate + H+ + NADPH ⇌ D-Gluconate + NADP+  (cytosol)
   Genes: WP_092677879.1

3. Gluconokinase, EC 2.7.1.12
   ATP + D-Gluconate → 6-Phospho-D-gluconate + ADP + H+  (cytosol)
   Genes: WP_092677212.1

4. 2-dehydro-D-gluconate reductase (NADPH), EC 1.1.1.215
   H+ + NADPH + 2-Dehydro-D-gluconate → D-Gluconate + NADP+  (cytosol)
   Genes: WP_092677258.1

5. Arabinose-5-phosphate isomerase, EC 5.3.1.13
   D-Ribulose 5-phosphate ⇌ D-Arabinose 5-phosphate  (cytosol)
   Genes: WP_092671154.1

6. Alpha-amylase (periplasm)
   1,4-alpha-D-glucan → Maltohexaose  (periplasm)

7. N-acetylmuramate 6-phosphate hydrolase, EC 4.2.1.126
   N-acetylmuramate 6-phosphate + H2O → N-Acetyl-D-glucosamine 6-phosphate + D-Lactate  (cytosol)
   Genes: WP_092671491.1

8. N-acetylglucosamine-6-phosphate deacetylase, EC 3.5.1.25
   N-Acetyl-D-glucosamine 6-phosphate + H2O → Acetate + D-Glucosamine 6-phosphate  (cytosol)
   Genes: WP_092674376.1

9. Glucosamine-6-phosphate deaminase, EC 3.5.99.6
   D-Glucosamine 6-phosphate + H2O → D-Fructose 6-phosphate + Ammonium  (cytosol)
   Genes: WP_092674378.1

10. D-fructose 6-phosphate phosphatase
   D-Fructose 6-phosphate + H2O → D-Fructose + Phosphate  (cytosol)
   Genes: WP_092677266.1

11. Hexokinase (D-fructose:ATP), EC 2.7.1.4
   ATP + D-Fructose → ADP + D-Fructose 6-phosphate + H+  (cytosol)
   Genes: WP_092674078.1

12. Mannose-6-phosphate isomerase, EC 5.3.1.8
   D-Mannose 6-phosphate ⇌ D-Fructose 6-phosphate  (cytosol)
   Genes: WP_092673392.1

13. N-acetylmannosamine 6-phosphate epimerase, EC 5.1.3.9
   N-Acetyl-D-mannosamine 6-phosphate ⇌ N-Acetyl-D-glucosamine 6-phosphate  (cytosol)

14. Alcohol dehydrogenase (glycerol), EC 1.1.1.72
   D-Glyceraldehyde + H+ + NADH ⇌ Glycerol + NAD+  (cytosol)
   Genes: WP_092674917.1

15. Glycerol kinase, EC 2.7.1.30
   ATP + Glycerol → ADP + Glycerol 3-phosphate + H+  (cytosol)
   Genes: WP_092677060.1

16. Glycerol-3-phosphate dehydrogenase (NADP), EC 1.1.1.94
   Glycerol 3-phosphate + NADP+ ⇌ Dihydroxyacetone phosphate + H+ + NADPH  (cytosol)
   Genes: WP_092677306.1

17. Tagatose-bisphosphate aldolase, EC 4.1.2.40
   D-Tagatose 1,6-biphosphate ⇌ Dihydroxyacetone phosphate + Glyceraldehyde 3-phosphate  (cytosol)

18. Glycerol-3-phosphatase, EC 3.1.3.21
   Glycerol 3-phosphate + H2O → Glycerol + Phosphate  (cytosol)
   Genes: WP_092677266.1 or WP_092677476.1

19. Alcohol dehydrogenase (butanol), EC 1.1.1, 1.1.1.-
   NAD+ + Butanol ⇌ Butanal + H+ + NADH  (cytosol)
   Genes: WP_092677679.1

20. Aldehyde dehydrogenase (propanal, NADP)
   H2O + NADP+ + Propanal → 2 H+ + NADPH + Propionate (n-C3:0)  (cytosol)
   Genes: WP_092674084.1

21. Acetate-CoA ligase (ADP-forming), EC 6.2.1.13
   ATP + CoA + Propionate (n-C3:0) → ADP + Phosphate + Propanoyl-CoA  (cytosol)
   Genes: WP_092671485.1

22. 2-methylcitrate synthase, EC 2.3.3.5
   H2O + Oxaloacetate + Propanoyl-CoA → 2-Methylcitrate + CoA + H+  (cytosol)

23. 2-methylcitrate dehydratase, EC 4.2.1.79
   2-Methylcitrate → Cis-2-Methylaconitate + H2O  (cytosol)

24. 2-methylisocitrate dehydratase, EC 4.2.1.99
   Cis-2-Methylaconitate + H2O ⇌ Methylisocitrate  (cytosol)
   Genes: WP_092672228.1

25. Methylisocitrate lyase, EC 4.1.3.30
   Methylisocitrate ⇌ Pyruvate + Succinate  (cytosol)

26. Phosphate acetyltransferase, EC 2.3.1.8
   Phosphate + Propanoyl-CoA → CoA + Propanoyl phosphate  (cytosol)
   Genes: WP_092677481.1

27. Propionate kinase, EC 2.7.2.15
   ADP + Propanoyl phosphate ⇌ ATP + Propionate (n-C3:0)  (cytosol)
   Genes: WP_092675066.1

28. Allantoate amidohydrolase, EC 3.5.3.9
   Allantoate + 2 H+ + 2 H2O → CO2 + 2 Ammonium + (-)-Ureidoglycolate  (cytosol)
   Genes: WP_092678226.1

29. L-fucose isomerase, EC 5.3.1.3
   D Arabinose ⇌ D-Ribulose  (cytosol)
   Genes: WP_092675821.1

30. L-arabinose isomerase, EC 5.3.1.4
   L-Arabinose ⇌ L-Ribulose  (cytosol)
   Genes: WP_092674050.1

31. L-ribulokinase (L-ribulose), EC 2.7.1.16
   ATP + L-Ribulose → ADP + H+ + L-Ribulose 5-phosphate  (cytosol)
   Genes: WP_092674053.1

32. L-ribulose-phosphate 4-epimerase, EC 5.1.3.4
   L-Ribulose 5-phosphate ⇌ D-Xylulose 5-phosphate  (cytosol)
   Genes: WP_092674047.1

33. Arginine deiminase, EC 3.5.3.6
   L-Arginine + H2O → L-Citrulline + Ammonium  (cytosol)
   Genes: WP_092671316.1

34. 3,5-cyclic-nucleotide phosphodiesterase
   H2O + Cyclic diguanosine monophosphate → H+ + 5-Phosphoguanylyl(3->5)guanosine  (cytosol)
   Genes: WP_092671969.1 or WP_092673453.1 or WP_092676598.1 or WP_092676829.1

35. Diacetylchitobiose-6-phosphate hydrolase
   Diacetylchitobiose-6-phosphate + H2O → N-Acetyl-D-glucosamine + N-Acetyl-D-glucosamine 6-phosphate  (cytosol)
   Genes: WP_092671588.1

36. 2,4-dihydroxyhept-2-ene-1,7-dioic acid aldolase, EC 4.1.2.52
   2,4-Dihydroxyhept-2-enedioate → Pyruvate + Succinic semialdehyde  (cytosol)

37. D(-)-tartrate dehydratase, EC 4.2.1.81
   D-tartrate → H2O + Oxaloacetate  (cytosol)
   Genes: WP_092675872.1 or WP_092676601.1

38. Beta-fructofuranosidase, EC 3.2.1.26
   H2O + Sucrose 6-phosphate → D-Fructose + D-Glucose 6-phosphate  (cytosol)
   Genes: WP_092674065.1

39. Phosphoglucomutase, EC 5.4.2.5
   D-Glucose 1-phosphate ⇌ D-Glucose 6-phosphate  (cytosol)
   Genes: WP_092673185.1 or WP_092674398.1

40. Alpha,alpha-trehalose-phosphate synthase (UDP-forming), EC 2.4.1.15
   D-Glucose 6-phosphate + UDPglucose → H+ + Alpha,alpha'-Trehalose 6-phosphate + UDP  (cytosol)
   Genes: WP_092675069.1

41. Trehalose-6-phosphate hydrolase, EC 3.2.1.93
   H2O + Alpha,alpha'-Trehalose 6-phosphate → D-Glucose 6-phosphate + D-Glucose  (cytosol)
   Genes: WP_092673926.1

42. Trehalose-phosphatase, EC 3.1.3.12
   H2O + Alpha,alpha'-Trehalose 6-phosphate → Phosphate + Trehalose  (cytosol)
   Genes: WP_092675066.1 or WP_092675069.1

43. Maltose trehalose isomerase, EC 5.4.99.16
   Trehalose ⇌ Maltose  (cytosol)

44. Alpha,alpha-trehalase, EC 3.2.1.28
   H2O + Trehalose → 2 D-Glucose  (cytosol)
   Genes: WP_092673207.1

45. Fructose-1-phosphate kinase, EC 2.7.1.56
   ATP + D-Fructose 1-phosphate → ADP + D-Fructose 1,6-bisphosphate + H+  (cytosol)
   Genes: WP_092677904.1

46. Glycerol-2-phosphate phosphatase, EC 3.1.3.19
   Glycerol 2-phosphate + H2O → Glycerol + Phosphate  (cytosol)
   Genes: WP_048912460.1

47. Aldose-1-epimerase, EC 5.1.3.3
   Beta D-Galactose → D-Galactose  (periplasm)
   Genes: WP_092674468.1

48. Galactitol-1-phosphate dehydrogenase, EC 1.1.1.251, 1.1.1.
   Galactitol 1-phosphate + NAD+ ⇌ H+ + NADH + D-Tagatose 6-phosphate  (cytosol)

49. Phosphofructokinase, EC 2.7.1.56
   ATP + D-Tagatose 6-phosphate → ADP + H+ + D-Tagatose 1,6-biphosphate  (cytosol)
   Genes: WP_092677048.1 or WP_092677904.1

50. Hydroxypyruvate reductase (NADH), EC 1.1.1.81
   H+ + Hydroxypyruvate + NADH → (R)-Glycerate + NAD+  (cytosol)
   Genes: WP_092672628.1 or WP_092675386.1 or WP_092677258.1

51. Hydroxypyruvate reductase (NADPH), EC 1.1.1.81
   H+ + Hydroxypyruvate + NADPH → (R)-Glycerate + NADP+  (cytosol)
   Genes: WP_092672628.1 or WP_092675386.1 or WP_092677258.1

52. L-idonate 5-dehydrogenase, EC 1.1.1.366
   5-Dehydro-D-gluconate + H+ + NADH ⇌ L-Idonate + NAD+  (cytosol)
   Genes: WP_092671426.1

53. L-indonate 5-dehydrogenase (NADP), EC 1.1.1.264
   5-Dehydro-D-gluconate + H+ + NADPH → L-Idonate + NADP+  (cytosol)
   Genes: WP_092671426.1

54. B-galactosidase, EC 3.2.1.23
   H2O + Lactose → D-Galactose + D-Glucose  (cytosol)
   Genes: WP_092674536.1

55. Galactokinase, EC 2.7.1.6
   ATP + D-Galactose ⇌ ADP + Alpha-D-Galactose 1-phosphate + H+  (cytosol)
   Genes: WP_092674785.1

56. UDPglucose--hexose-1-phosphate uridylyltransferase, EC 2.7.7.12
   Alpha-D-Galactose 1-phosphate + UDPglucose ⇌ D-Glucose 1-phosphate + UDPgalactose  (cytosol)
   Genes: WP_092674470.1

57. UDPglucose 4-epimerase, EC 5.1.3.2
   UDPglucose ⇌ UDPgalactose  (cytosol)
   Genes: WP_092677855.1 or WP_092678049.1

58. B-galactosidase, EC 3.2.1.23
   H2O + Lactose → D-Galactose + D-Glucose  (periplasm)
   Genes: WP_092674536.1

59. Lactaldehyde dehydrogenase, EC 1.2.1.22
   H2O + L-Lactaldehyde + NAD+ → 2 H+ + L-Lactate + NADH  (cytosol)
   Genes: WP_092673726.1 or WP_092674917.1

60. Lacaldehyde reductase (S-propane-1,2-diol forming), EC 1.1.1.77
   H+ + L-Lactaldehyde + NADH ⇌ (S)-Propane-1,2-diol + NAD+  (cytosol)
   Genes: WP_092677679.1

61. Malate decarboxylating oxidoreductase (decarboxylating), EC 1.1.1.83
   D-Malate + NAD+ → CO2 + NADH + Pyruvate  (cytosol)

62. Maltodextrin glucosidase (maltotetraose)
   H2O + Maltotetraose → D-Glucose + Maltotriose  (cytosol)

63. Maltodextrin glucosidase (maltotriose), EC 3.2.1.20
   H2O + Maltotriose → D-Glucose + Maltose  (cytosol)

64. Maltodextrin glucosidase (maltohexaose), EC 3.2.1.20
   H2O + Maltohexaose → D-Glucose + Maltopentaose  (cytosol)

65. Maltooligosyltrehalose synthase (maltopentaose)
   Maltopentaose → Maltotriosyltrehalose  (cytosol)

66. Maltooligosyltrehalose trehalohydrolase (maltotriosyltrehalose)
   H2O + Maltotriosyltrehalose → Maltotriose + Trehalose  (cytosol)

67. Phosphoglycolate phosphatase, EC 3.1.3.18
   2-Phosphoglycolate + H2O → Glycolate + Phosphate  (cytosol)
   Genes: WP_092673974.1 or WP_092677159.1

68. Phosphopentomutase, EC 5.4.2, 5.4.2.2, 5.4.2.7
   Alpha-D-Ribose 1-phosphate ⇌ Alpha-D-Ribose 5-phosphate  (cytosol)
   Genes: WP_092673141.1

69. Ribose 5-phosphate phosphatase
   H2O + Alpha-D-Ribose 5-phosphate → Phosphate + D-Ribose  (cytosol)
   Genes: WP_092677266.1

70. Ribokinase, EC 2.7.1.15
   ATP + D-Ribose → ADP + H+ + Alpha-D-Ribose 5-phosphate  (cytosol)
   Genes: WP_092676849.1

71. Phosphopentomutase 2 (deoxyribose), EC 5.4.2.7
   2-Deoxy-D-ribose 1-phosphate ⇌ 2-Deoxy-D-ribose 5-phosphate  (cytosol)
   Genes: WP_092673141.1

72. Deoxyribose-phosphate aldolase, EC 4.1.2.4
   2-Deoxy-D-ribose 5-phosphate → Acetaldehyde + Glyceraldehyde 3-phosphate  (cytosol)
   Genes: WP_092673138.1

73. Aldehyde dehydrogenase (acetaldehyde, NAD), EC 1.2.1.5
   Acetaldehyde + H2O + NAD+ → Acetate + 2 H+ + NADH  (cytosol)
   Genes: WP_092674084.1

74. Aldehyde dehydrogenase (acetaldehyde, NADP), EC 1.2.1.5
   Acetaldehyde + H2O + NADP+ → Acetate + 2 H+ + NADPH  (cytosol)
   Genes: WP_092674084.1

75. Ribose 5-phosphate phosphatase
   H2O + Alpha-D-Ribose 5-phosphate → Phosphate + D-Ribose  (periplasm)

76. Sucrose hydrolyzing enzyme, EC 3.2.1.48
   H2O + Sucrose → D-Fructose + D-Glucose  (cytosol)
   Genes: WP_092674065.1

77. Taurine dioxygenase, EC 1.14.11.17
   2-Oxoglutarate + O2 + Taurine → Aminoacetaldehyde + CO2 + H+ + Sulfite + Succinate  (cytosol)
   Genes: WP_092677379.1

78. UDP-N-acetyl-D-galactosamine pyrophosphohydrolase (periplasm), EC 3.6.1.45
   H2O + UDP-N-acetyl-D-galactosamine → N-Acetyl-D-galactosamine 1-phosphate + 2 H+ + UMP  (periplasm)

79. N-acetyl-D-galactosamine 1-phosphatase (periplasm), EC 3.1.3.10
   N-Acetyl-D-galactosamine 1-phosphate + H2O → N-Acetyl-D-galactosamine + Phosphate  (periplasm)

80. UDP-N-acetyl-D-glucosamine pyrophosphohydrolase (periplasm), EC 3.6.1.45
   H2O + UDP-N-acetyl-D-glucosamine → N-Acetyl-D-glucosamine 1-phosphate + 2 H+ + UMP  (periplasm)

81. UDPgalactose pyrophosphohydrolase, EC 3.6.1.45
   H2O + UDPgalactose → Alpha-D-Galactose 1-phosphate + 2 H+ + UMP  (periplasm)

82. UDPglucose pyrophosphohydrolase, EC 3.6.1.9
   H2O + UDPglucose → D-Glucose 1-phosphate + 2 H+ + UMP  (periplasm)

83. UDP-D-glucuronate pyrophosphohydrolase (periplasm)
   H2O + UDP-D-glucuronate → D-Glucuronate 1-phosphate + 2 H+ + UMP  (periplasm)

84. Xylose isomerase, EC 5.3.1.5
   D-Xylose ⇌ D-Xylulose  (cytosol)

85. Xylulokinase, EC 2.7.1.17
   ATP + D-Xylulose → ADP + H+ + D-Xylulose 5-phosphate  (cytosol)
   Genes: WP_092671543.1 or WP_092674053.1

86. L-xylulokinase, EC 2.7.1.53
   ATP + L-Xylulose → ADP + H+ + L-Xylulose 5-phosphate  (cytosol)
   Genes: WP_092674053.1

87. L-xylulose 5-phosphate 3-epimerase, EC 5.1.3.22
   L-Xylulose 5-phosphate → L-Ribulose 5-phosphate  (cytosol)

88. Hexokinase (D-mannose:ATP), EC 2.7.1.7
   ATP + D-Mannose → ADP + H+ + D-Mannose 6-phosphate  (cytosol)

89. Mannose 6-phosphate phosphatase
   H2O + D-Mannose 6-phosphate → D-Mannose + Phosphate  (cytosol)
   Genes: WP_092677266.1